Pathway: C5-Branched dibasic acid metabolism - Hydrogenovibrio crunogenus
KEGG pathway tcx00660
Organism: Hydrogenovibrio crunogenus (Prokaryotes > Bacteria > other Gammaproteobacteria > Hydrogenovibrio)
Projected from a reference pathway through KEGG orthologs, so not all of it need apply to this organism.
Only part of this genome's gene assignments is listed here.
Class: Metabolism > Carbohydrate metabolism

[Isoleucine biosynthesis, pyruvate => 2-oxobutanoate (module M00535, partly present)]
(1) Pyruvate => (R)-2-Methylmalate. Reaction R07399.
(2) (R)-2-Methylmalate <=> 2-Methylmaleate. (R)-2-Methylmalate <=> 2-Methylmaleate + H2O (R03896, EC 4.2.1.35). Catalysed by 3-isopropylmalate/(R)-2-methylmalate dehydratase large subunit: Tcr_0795; 3-isopropylmalate/(R)-2-methylmalate dehydratase small subunit: Tcr_0796.
(3) 2-Methylmaleate <=> D-erythro-3-Methylmalate. 2-Methylmaleate + H2O <=> D-erythro-3-Methylmalate (R03898, EC 4.2.1.35). Catalysed by 3-isopropylmalate/(R)-2-methylmalate dehydratase large subunit: Tcr_0795; 3-isopropylmalate/(R)-2-methylmalate dehydratase small subunit: Tcr_0796.
(4) D-erythro-3-Methylmalate <=> 2-Oxobutanoate. 2-Oxobutanoate + CO2 + NADH + H+ <=> D-erythro-3-Methylmalate + NAD+ (R00994, EC 1.1.1.85). Catalysed by 3-isopropylmalate dehydrogenase: Tcr_0797.

[Further reactions]
Pyruvate => (S)-2-Acetolactate. (S)-2-Acetolactate + CO2 <=> 2 Pyruvate (R00226, EC 2.2.1.6). Catalysed by acetolactate synthase I/II/III large subunit: Tcr_0051, Tcr_0634, Tcr_2032; acetolactate synthase I/III small subunit: Tcr_0635.
Itaconate <=> Itaconyl-CoA. ATP + Itaconate + CoA <=> ADP + Orthophosphate + Itaconyl-CoA (R02404, EC 6.2.1.5). Catalysed by succinyl-CoA synthetase alpha subunit: Tcr_1373; succinyl-CoA synthetase beta subunit: Tcr_1374.
